Protein ubiquitination in Angiostrongylus costaricensis

Class: Protein modification. Proteins placed by automatic annotation (unreviewed entries).

Other members. Genes: ACOC_LOCUS2 (A0A0R3P9D7), ACOC_LOCUS142 (A0A0R3P9N0), ACOC_LOCUS521 (A0A0R3PAF4), ACOC_LOCUS904 (A0A0R3PB69), ACOC_LOCUS1144 (A0A0R3PBQ0), ACOC_LOCUS3498 (A0A0R3PGR1), ACOC_LOCUS3806 (A0A0R3PHH8), ACOC_LOCUS4338 (A0A0R3PIX2), ACOC_LOCUS4704 (A0A0R3PJP2), ACOC_LOCUS5807 (A0A0R3PLY1), ACOC_LOCUS6461 (A0A0R3PN69), ACOC_LOCUS6586 (A0A0R3PNG3), ACOC_LOCUS7013 (A0A0R3PPB3), ACOC_LOCUS9007 (A0A0R3PTC2), ACOC_LOCUS9628 (A0A0R3PUN0), ACOC_LOCUS10880 (A0A0R3PX99), ACOC_LOCUS4 (A0A158PCX2), ACOC_LOCUS377 (A0A158PD86), ACOC_LOCUS519 (A0A158PDC3), ACOC_LOCUS1660 (A0A158PE87), ACOC_LOCUS2598 (A0A158PEY4), ACOC_LOCUS3237 (A0A158PFC9), ACOC_LOCUS4294 (A0A158PFR1), ACOC_LOCUS4838 (A0A158PG55), ACOC_LOCUS4954 (A0A158PG86), ACOC_LOCUS5471 (A0A158PGQ4), ACOC_LOCUS5814 (A0A158PGY4), ACOC_LOCUS6776 (A0A158PHU3), ACOC_LOCUS9008 (A0A158PJN9)
